Organism: Sequoiadendron giganteum
Source: MapMan bin assignment (PLAZA 5.0)

ALA-ALIS flippase complex (12):
SEGI_03152, SEGI_03337, SEGI_03837, SEGI_07062, SEGI_07635, SEGI_13619, SEGI_15879, SEGI_27378, SEGI_28753, SEGI_30969, SEGI_32001, SEGI_35077

Scramblase (1):
SEGI_10035

MapMan bin: Lipid metabolism > lipid trafficking > endoplasmic reticulum-plastid lipid transfer > phospholipid transverse translocation
Identifier: 5.8.2.1
Parent bin: Lipid metabolism > lipid trafficking > endoplasmic reticulum-plastid lipid transfer
Child terms with annotated genes: Lipid metabolism > lipid trafficking > endoplasmic reticulum-plastid lipid transfer > phospholipid transverse translocation > ALA-ALIS flippase complex (12); Lipid metabolism > lipid trafficking > endoplasmic reticulum-plastid lipid transfer > phospholipid transverse translocation > phospholipid scramblase (1)
